N(7)-methylguanine-tRNA biosynthesis in Leishmania enriettii

Class: tRNA modification. Proteins placed by automatic annotation (unreviewed entries).

Member: tRNA (guanine(46)-N(7))-methyltransferase (EC 2.1.1.33). Genes: CUR178_01307 (A0A836KBL4)
  guanosine(46) in tRNA + S-adenosyl-L-methionine = N(7)-methylguanosine(46) in tRNA + S-adenosyl-L-homocysteine [RHEA:42708]
